Hydrogen sulfide biosynthesis in Streptomyces marincola

Class: Sulfur metabolism. Proteins placed by automatic annotation (unreviewed entries).

Sub-pathway: sulfite from sulfate
Step 1 of 3: sulfate adenylyltransferase (EC 2.7.7.4). Genes: cysD (CAG99_03430, A0A1W7CUD9)
  sulfate + ATP + H(+) = adenosine 5'-phosphosulfate + diphosphate [RHEA:18133]
Step 2 of 3: adenylyl-sulfate kinase (EC 2.7.1.25). Genes: cysC (CAG99_03425, A0A1W7CTH2)
  adenosine 5'-phosphosulfate + ATP = 3'-phosphoadenylyl sulfate + ADP + H(+) [RHEA:24152]
